A KEGG organism pathway
Organism: Mammaliicoccus vitulinus (Prokaryotes > Bacteria > Bacilli > Mammaliicoccus)
Derived from the reference map by orthology, which does not show that the pathway is active here.

Reactions:
- 4-Methylcatechol => 2-Hydroxy-5-methyl-cis,cis-muconic semialdehyde. 4-Methylcatechol + Oxygen <=> 2-Hydroxy-5-methyl-cis,cis-muconic semialdehyde (R05295, EC 1.13.11.2). Catalysed by catechol 2,3-dioxygenase: I6J10_09185.
- 2-Hydroxy-5-methyl-cis,cis-muconate <=> 2-Oxo-5-methyl-cis-muconate (R05389, EC 5.3.2.6). Catalysed by 4-oxalocrotonate tautomerase: I6J10_04235.
- 2,3-Dihydroxytoluene => 2-Hydroxy-6-keto-2,4-heptadienoate. 2,3-Dihydroxytoluene + Oxygen <=> 2-Hydroxy-6-keto-2,4-heptadienoate (R04089, EC 1.13.11.2). Catalysed by catechol 2,3-dioxygenase: I6J10_09185.

This pathway is Xylene degradation - Mammaliicoccus vitulinus.
KEGG pathway mvt00622
Class: Metabolism > Xenobiotics biodegradation and metabolism
